Pyridoxal 5'-phosphate salvage in Acinetobacter lanii

Class: Cofactor metabolism. Proteins placed by automatic annotation (unreviewed entries).

Sub-pathway: pyridoxal 5'-phosphate from pyridoxine 5'-phosphate
Step 1 of 1: pyridoxal 5'-phosphate synthase (EC 1.4.3.5). Genes: pdxH (G8D99_00840, A0A6G8S115)
  pyridoxine 5'-phosphate + O2 = pyridoxal 5'-phosphate + H2O2 [RHEA:15149]
  pyridoxamine 5'-phosphate + O2 + H2O = pyridoxal 5'-phosphate + H2O2 + NH4(+) [RHEA:15817]
